Chromatin organisation > post-translational histone modification > PRC1 bifunctional histone ubiquitination and methylation reader complex > associated factors > regulatory protein (VAL)
Cucumis sativus L., MapMan bin assignment (PLAZA 5.0)

Identifier: 12.3.6.2.3
Parent bin: Chromatin organisation > post-translational histone modification > PRC1 bifunctional histone ubiquitination and methylation reader complex > associated factors

Genes assigned to this bin (3):
- CsaV3_1G004780
- CsaV3_3G033070
- CsaV3_6G049860
